Path2Models BMID000000141615: Arginine and proline metabolism
Organism: Treponema paraluiscuniculi (strain Cuniculi A)
13 reactions and 12 genes.
The model assigns no subsystems; reactions are grouped by the KEGG pathway of their KEGG reaction, so a group may be only a fragment of its pathway. Arrows are two-way because the pipeline did not curate directions.

- 2 H(+) + (S)-1-pyrroline-5-carboxylate + NADPH <-> L-proline + NADP(+) in the intracellular. L-Proline:NADP+ 5-oxidoreductase (EC 1.5.1.2), encoded by TPCCA_0797 or MetaCyc_GJC6_819_MONOMER. KEGG R01251.
- H(+) + H(+) + NADPH + 1-pyrroline-3-hydroxy-5-carboxylate <-> NADP(+) + trans-4-hydroxy-L-proline zwitterion in the intracellular. trans-4-Hydroxy-L-proline:NADP+ 5-oxidoreductase (EC 1.5.1.12, 1.5.1.2), encoded by TPCCA_0797. KEGG R03293.
- H(+) + H(+) + NADH(2-) + 1-pyrroline-3-hydroxy-5-carboxylate <-> NAD(+) + trans-4-hydroxy-L-proline zwitterion in the intracellular. trans-4-Hydroxy-L-proline:NAD+ 5-oxidoreductase (EC 1.5.1.12, 1.5.1.2), encoded by TPCCA_0797. KEGG R03291.
- H(+) + FADH2 + 1-pyrroline-3-hydroxy-5-carboxylate <-> trans-4-hydroxy-L-proline zwitterion + FAD in the intracellular. trans-4-Hydroxy-L-proline:(acceptor) oxidoreductase (EC 1.5.-.-, 1.5.1.12, 1.5.99.8), encoded by TPCCA_0797. KEGG R03295.
- H(+) + H(+) + NADH(2-) + (S)-1-pyrroline-5-carboxylate <-> L-proline + NAD(+) in the intracellular. L-Proline:NAD+ 5-oxidoreductase (EC 1.5.1.2, 1.5.99.8), encoded by TPCCA_0797. KEGG R01248.
- H2O + NAD(+) + L-glutamate <-> H(+) + NADH(2-) + NH4(+) + 2-oxoglutarate in the intracellular. L-glutamate:NAD+ oxidoreductase (deaminating) (EC 1.4.1.2, 1.4.1.3, 1.4.1.4), encoded by TPCCA_0735. KEGG R00243.
- H2O + NADP(+) + L-glutamate <-> H(+) + NH4(+) + 2-oxoglutarate + NADPH in the intracellular. L-Glutamate:NADP+ oxidoreductase (deaminating) (EC 1.4.1.13, 1.4.1.2, 1.4.1.3, 1.4.1.4), encoded by TPCCA_0735 or MetaCyc_GJC6_758_MONOMER. KEGG R00248.
- H2O + L-glutamine zwitterion <-> NH4(+) + L-glutamate in the intracellular. L-Glutamine amidohydrolase (EC 1.4.1.13, 1.4.7.1, 3.5.1.2, 3.5.1.38, 4.3.3.6, 6.3.5.4, 6.3.5.5), encoded by MetaCyc_GJC6_758_MONOMER. KEGG R00256.
- ATP + L-glutamate <-> L-gamma-glutamyl phosphate(2-) + ADP in the intracellular. ATP:L-glutamate 5-phosphotransferase (EC 2.7.2.11), encoded by TPCCA_0351 or MetaCyc_GJC6_364_MONOMER. KEGG R00239.
- H(+) + L-gamma-glutamyl phosphate(2-) + NADPH <-> L-glutamic 5-semialdehyde zwitterion + NADP(+) + phosphate in the intracellular. L-glutamate-5-semialdehyde:NADP+ 5-oxidoreductase (phosphorylating) (EC 1.2.1.41), encoded by TPCCA_0350 or MetaCyc_GJC6_363_MONOMER. KEGG R03313.
- H(+) + H2O + (S)-1-pyrroline-5-carboxylate <-> L-glutamic 5-semialdehyde zwitterion in the intracellular. R03314, no gene assigned. KEGG R03314.
- H(+) + AH2 + (S)-1-pyrroline-5-carboxylate <-> L-proline + an oxidized electron acceptor in the intracellular. L-proline:(acceptor) oxidoreductase (EC 1.5.99.8), encoded by TPCCA_0797. KEGG R01253.
- pyruvate + glyoxylate <-> D-4-hydroxy-2-oxoglutarate in the intracellular. D-4-Hydroxy-2-oxoglutarate glyoxylate-lyase (EC 4.1.1.3, 4.1.2.14, 4.1.3.16), encoded by TPCCA_0055 or TPCCA_0056 or TPCCA_0057 or TPCCA_0568. KEGG R00471.

Genes: TPCCA_0797, MetaCyc_GJC6_819_MONOMER, TPCCA_0055, TPCCA_0056, TPCCA_0057, TPCCA_0568, TPCCA_0351, MetaCyc_GJC6_364_MONOMER, TPCCA_0350, MetaCyc_GJC6_363_MONOMER, TPCCA_0735, MetaCyc_GJC6_758_MONOMER